N-acetylneuraminate degradation in Cerasibacillus terrae

Class: Amino-sugar metabolism. Proteins placed by automatic annotation (unreviewed entries).

Sub-pathway: D-fructose 6-phosphate from N-acetylneuraminate
Step 5 of 5: glucosamine-6-phosphate deaminase (EC 3.5.99.6). Genes: nagB (FHP05_07705, A0A5C8NV65)
  alpha-D-glucosamine 6-phosphate + H2O = beta-D-fructose 6-phosphate + NH4(+) [RHEA:12172]
